Protein lipoylation via endogenous pathway in Trametes coccinea BRFM310

Class: Protein modification. Proteins placed by automatic annotation (unreviewed entries).

Sub-pathway: protein N(6)-(lipoyl)lysine from octanoyl-[acyl-carrier-protein]
Step 2 of 2: lipoyl synthase (EC 2.8.1.8). Genes: PYCCODRAFT_1361064 (A0A1Y2IZI0)
  [[Fe-S] cluster scaffold protein carrying a second [4Fe-4S](2+) cluster] + N(6)-octanoyl-L-lysyl-[protein] + 2 oxidized [2Fe-2S]-[ferredoxin] + 2 S-adenosyl-L-methionine + 4 H(+) = [[Fe-S] cluster scaffold protein] + N(6)-[(R)-dihydrolipoyl]-L-lysyl-[protein] + 4 Fe(3+) + 2 hydrogen sulfide + 2 5'-deoxyadenosine + 2 L-methionine + 2 reduced [2Fe-2S]-[ferredoxin] [RHEA:16585]

Not placed at a step:
Other members. Genes: PYCCODRAFT_1361569 (A0A1Y2IXD3)
